One subsystem of AGORA2 Bacillus fordii DSM 16014, a genome-scale metabolic model of Bacillus fordii DSM 16014, version 2.01: 25 reactions and 29 genes.

- Acetyl-CoA + L-homoserine <=> O-Acetyl-L-homoserine + CoA in the cytosol. homoserine O-trans-acetylase (EC 2.3.1.31), encoded by 1121090.3.1268.peg. MetaNetX MNXR3046.
- O-Acetyl-L-homoserine + Hydrogen sulfide => Acetate + H+ + L-homocysteine in the cytosol. O-acetylhomoserine (thiol)-lyase (EC 2.5.1.49), encoded by 1121090.3.2585.peg or 1121090.3.3008.peg. MetaNetX MNXR30666.
- O-Acetyl-L-homoserine + Reduced thioredoxin + thiosulfate(2-) <=> Acetate + H+ + L-homocysteine + Sulfite + Oxidized thioredoxin in the cytosol. O-Acetyl-L-homoserine acetate-lyase (EC 2.5.1.49), encoded by 1121090.3.peg.2585 or 1121090.3.peg.3008. MetaNetX MNXR93985.
- O-Acetyl-L-serine + Reduced thioredoxin + thiosulfate(2-) <=> Acetate + L-cysteine + H+ + Sulfite + Oxidized thioredoxin in the cytosol. cysteine synthase (Thiosulfate) (EC 2.5.1.47), encoded by 1121090.3.peg.749. MetaNetX MNXR82091.
- O-Acetyl-L-homoserine + L-cysteine => Acetate + L-cystathionine + H+ in the cytosol. O-Acetyl-L-homoserine succinate-lyase (adding cysteine) (EC 2.5.1.48), encoded by 1121090.3.389.peg. MetaNetX MNXR79604.
- L-cystathionine + H2O => L-homocysteine + Ammonium + Pyruvate in the cytosol. cystathionine b-lyase (EC 4.4.1.8), encoded by 1121090.3.1625_12.peg. MetaNetX MNXR93712.
- S-Adenosyl-L-homocysteine + H2O <=> Adenosine + L-homocysteine in the cytosol. Adenosylhomocysteinase (EC 3.3.1.1), encoded by g.29556.CDS.2408. MetaNetX MNXR578.
- L-homocysteine + L-serine => L-cystathionine + H2O in the cytosol. Cystathionine Beta-Synthase (EC 4.2.1.22), encoded by 1121090.3.749_5.peg. Rhea 10115; KEGG R01290; MetaNetX MNXR97019.
- L-cysteine + O-Succinyl-L-homoserine <=> L-cystathionine + H+ + Succinate in the cytosol. O-succinylhomoserine lyase reversible (EC 4.2.99.9), encoded by 1121090.3.peg.389. MetaNetX MNXR15065.
- 5 Methyltetrahydropteroyltri L glutamate + L-homocysteine => L-methionine + Tetrahydropteroyltri L glutamate in the cytosol. 5 methyltetrahydropteroyltriglutamate homocysteine S methyltransferase (EC 2.1.1.14), encoded by 1121090.3.1299_18.peg or 1121090.3.387_18.peg. MetaNetX MNXR7613.
- ATP + H2O + L-methionine => S-Adenosyl-L-methionine + phosphate + Diphosphate in the cytosol. Methionine Adenosyltransferase (EC 2.5.1.6), encoded by g.29556.CDS.2923. Rhea 21083; KEGG R00177; MetaNetX MNXR101407.
- 5 Methyltetrahydropteroyltri L glutamate + S-Adenosyl-L-homocysteine + H+ <=> S-Adenosyl-L-methionine + Tetrahydropteroyltri L glutamate in the cytosol. Methyltransferase (EC 2.1.1.-), encoded by g.29556.CDS.1865 or g.29556.CDS.327. MetaNetX MNXR29256.
- S-Adenosyl-L-methionine + DNA cytosine => S-Adenosyl-L-homocysteine + DNA 5-methylcytosine + H+ in the cytosol. S-Adenosyl-L-methionine DNA cytosine-5--methyltransferase, encoded by g.29556.CDS.754. MetaNetX MNXR59724.
- S-Adenosyl-L-homocysteine + H2O <=> Adenine + S-Ribosyl-L-homocysteine in the cytosol. S-adenosylhomocysteine nucleosidase reversible (EC 3.2.2.9), encoded by g.29556.CDS.3337 and g.29556.CDS.3337. MetaNetX MNXR579.
- S-Ribosyl-L-homocysteine => 4,5-dihydroxy-2,3-pentanedione + L-homocysteine in the cytosol. S-ribosylhomocysteine cleavage enzyme (EC 4.4.1.21), encoded by g.29556.CDS.143. MetaNetX MNXR4623.
- L-Methionine Sulfoxide + Reduced thioredoxin <=> H2O + L-methionine + Oxidized thioredoxin in the cytosol. L-methionine-S-oxide reductase, reversible (EC 1.8.4.13, 1.8.4.14), encoded by g.29556.CDS.3801 or g.29556.CDS.2161. MetaNetX MNXR83306.
- L-homoserine + Succinyl-CoA => CoA + O-Succinyl-L-homoserine in the cytosol. homoserine O-succinyltransferase (EC 2.3.1.46), encoded by 1121090.3.4019.peg. MetaNetX MNXR3051.
- Hydrogen sulfide + O-Succinyl-L-homoserine => H+ + L-homocysteine + Succinate in the cytosol. O-succinylhomoserine lyase (H2S), irreversible (EC 4.2.99.9), encoded by 1121090.3.peg.389. MetaNetX MNXR32404.
- H2O + O-Succinyl-L-homoserine => 2-Oxobutanoate + H+ + Ammonium + Succinate in the cytosol. O-succinylhomoserine lyase (elimination), encoded by g.29556.CDS.733.
- hydrogen cyanide + 3-mercaptopyruvate => H+ + Pyruvate + thiocyanate in the cytosol. 3-Mercaptopyruvate Sulfurtransferase (EC 2.8.1.2), encoded by g.29556.CDS.1691. KEGG R03106; MetaNetX MNXR101422.
- Phosphoadenosine phosphosulfate + Reduced thioredoxin => 2 H+ + adenosine 3,5-bismonophosphate(4-) + Sulfite + Oxidized thioredoxin in the cytosol. RE3009C, encoded by g.29556.CDS.2609 and g.29556.CDS.2609. MetaNetX MNXR83571.
- Acetyl-CoA + L-serine => O-Acetyl-L-serine + CoA in the cytosol. Serine acetyltransferase (EC 2.3.1.30), encoded by 1121090.3.562_1.peg. MetaNetX MNXR4808.
- O-Acetyl-L-serine + Hydrogen sulfide => Acetate + L-cysteine + H+ in the cytosol. cysteine synthase (EC 2.5.1.47), encoded by 1121090.3.749_5.peg. MetaNetX MNXR30965.
- 2-keto-4-methylthiobutyrate + L-glutamate => 2-Oxoglutarate + L-methionine in the cytosol. 2-keto-4-methylthiobutyrate transamination (EC 2.6.1.5, 2.6.1.57), encoded by g.29556.CDS.3455. KEGG R07396; MetaNetX MNXR95923.
- L-serine => Ammonium + Pyruvate in the cytosol. L-Serine Ammonia-Lyase Ec:4.3.1.17, encoded by g.29556.CDS.2572 and g.29556.CDS.2967. MetaNetX MNXR84190.

Genes: g.29556.CDS.1865, g.29556.CDS.327, g.29556.CDS.2408, g.29556.CDS.3337, 1121090.3.2585.peg, 1121090.3.3008.peg, 1121090.3.peg.2585, 1121090.3.peg.3008, g.29556.CDS.754, 1121090.3.749_5.peg, 1121090.3.peg.749, 1121090.3.1625_12.peg, 1121090.3.1268.peg, 1121090.3.4019.peg, g.29556.CDS.1691, g.29556.CDS.2923, 1121090.3.389.peg, g.29556.CDS.3801, g.29556.CDS.2161, 1121090.3.1299_18.peg, 1121090.3.387_18.peg, g.29556.CDS.2609, g.29556.CDS.143, 1121090.3.562_1.peg, 1121090.3.peg.389, g.29556.CDS.733, g.29556.CDS.3455, g.29556.CDS.2572, g.29556.CDS.2967

Subsystem: Methionine and cysteine metabolism